# Acetate Metabolism (SMP0355335, PW361134)

Organism: Fusobacterium varium ATCC 27725
Category: Metabolite Pathway / Metabolic
Propagated by homology from SMP0002102

## Description
The acetate biosynthesis starts with acetyl-CoA reacting with phosphate through a phosphate acetyltransferase resulting in the release of a coenzyme A and an acetyl phosphate. The latter compound in turn reacts with ADP through an acetate kinase resulting in the release of an ATP and an acetate. The acetate reacts with ATP and coenzyme A through an acetyl-CoA synthase resulting in the release of a diphosphate, an AMP and an acetyl-CoA. Acetyl-CoA can be biosynthesized by acetoacetate reacting with an acetyl-CoA through an acetoacetyl-CoA transferase resulting in the release of an acetate and an acetoacetyl-CoA. The acetoacetyl-CoA reacts with an acetyl-CoA acetyltransferase resulting in the release of an coenzyme A and 2 acetyl-CoA

## Compounds and other labels in the diagram
Acetic acid; Acetoacetic acid; Acetoacetyl-CoA; Acetyl-CoA; Acetylphosphate; Adenosine diphosphate; Adenosine monophosphate; Adenosine triphosphate; Coenzyme A; Magnesium; Phosphate; Pyrophosphate

## Reactions among these elements
1. Acetylphosphate + Adenosine diphosphate => Adenosine triphosphate + Acetic acid; catalysed by acetate kinase
2. Acetyl-CoA <=> Coenzyme A + Acetoacetyl-CoA; catalysed by acetyl-CoA C-acetyltransferase
3. Acetoacetyl-CoA => Coenzyme A + Acetyl-CoA; catalysed by acetyl-CoA C-acetyltransferase